Biosynthesis of various plant secondary metabolites - Paenibacillus salivarius
KEGG pathway pady00999
Organism: Paenibacillus salivarius (Prokaryotes > Bacteria > Bacilli > Paenibacillus)
The steps and any description are KEGG's general ones. This genome's genes are matched to them by orthology.
Only part of this genome's gene assignments is listed here.
Class: Metabolism > Biosynthesis of other secondary metabolites

Reactions:
  L-Methionine => S-Adenosyl-L-methionine. Orthophosphate + Diphosphate + S-Adenosyl-L-methionine <=> ATP + L-Methionine + H2O (R00177, EC 2.5.1.6). Catalysed by S-adenosylmethionine synthetase: metK (ACSFXJ_23550).
